Gut microbiome atlas model msp_0942: Butanoate metabolism
Organism: Coriobacteriia bacterium CIM:MAG 1296 1 (metagenomic species pangenome msp_0942)
7 reactions.
The model file names no subsystems; reactions are grouped by the subsystem or pathway that their identifiers have in BiGG, VMH, KEGG or MetaCyc, so a group may be only a fragment of its pathway.

1. butyraldehyde:NAD+ oxidoreductase (CoA-acetylating), EC 1.2.1.10, 1.2.1.57
   NAD + CoA + Butanal => NADH + H+ + Butyryl-CoA  (cytosol)

2. Butanoyl-CoA:orthophosphate butanoyltransferase, EC 2.3.1.19
   Phosphate + H+ + Butyryl-CoA <=> CoA + Butanoylphosphate  (cytosol)

3. 4-Hydroxybutanoate:NAD+ oxidoreductase, EC 1.1.1.61
   NADH + H+ + 4-Oxobutanoate => NAD + 4-Hydroxybutanoate  (cytosol)

4. acetyl-CoA: 4-hydroxybutanoate CoA transferase, EC 2.8.3.-
   Acetyl-CoA + 4-Hydroxybutanoate <=> Acetate + 4-Hydroxybutyryl-CoA  (cytosol)

5. 4-hydroxybutyryl-CoA dehydratase, EC 4.2.1.120
   4-Hydroxybutyryl-CoA <=> H2O + 3-Butenoyl-CoA  (cytosol)

6. Vinylacetyl-CoA delta3-delta2-isomerase, EC 5.3.3.3
   3-Butenoyl-CoA <=> Crotonyl-CoA  (cytosol)

7. (S,S)-Butane-2,3-diol:NAD+ oxidoreductase, EC 1.1.1.76
   NADH + H+ + ACTN => NAD + (S,S)-2,3-Butanediol  (cytosol)